A KEGG organism pathway
Organism: Arachidicoccus soli (Prokaryotes > Bacteria > Bacteroidota > Arachidicoccus)
Projected from a reference pathway through KEGG orthologs, so not all of it need apply to this organism.

## Reaction sequence 1
(1) Chorismate => Anthranilate. Chorismate + Ammonia <=> Anthranilate + Pyruvate + H2O (R00985, EC 4.1.3.27). Catalysed by anthranilate synthase component I: D6B99_06360; anthranilate synthase component II: D6B99_06355. Alternatively: Chorismate + L-Glutamine <=> Anthranilate + Pyruvate + L-Glutamate (R00986, EC 4.1.3.27). Catalysed by anthranilate synthase component I: D6B99_06360; anthranilate synthase component II: D6B99_06355.
(2) Anthranilate <=> N-(5-Phospho-D-ribosyl)anthranilate. N-(5-Phospho-D-ribosyl)anthranilate + Diphosphate <=> Anthranilate + 5-Phospho-alpha-D-ribose 1-diphosphate (R01073, EC 2.4.2.18). Catalysed by anthranilate phosphoribosyltransferase: trpD (D6B99_06345).
(3) N-(5-Phospho-D-ribosyl)anthranilate <=> 1-(2-Carboxyphenylamino)-1-deoxy-D-ribulose 5-phosphate (R03509, EC 5.3.1.24). Catalysed by phosphoribosylanthranilate isomerase: D6B99_06330.
(4) 1-(2-Carboxyphenylamino)-1-deoxy-D-ribulose 5-phosphate <=> Indoleglycerol phosphate. 1-(2-Carboxyphenylamino)-1-deoxy-D-ribulose 5-phosphate <=> Indoleglycerol phosphate + CO2 + H2O (R03508, EC 4.1.1.48). Catalysed by indole-3-glycerol phosphate synthase: trpC (D6B99_06335).
(5) Indoleglycerol phosphate <=> L-Tryptophan. L-Serine + Indoleglycerol phosphate <=> L-Tryptophan + D-Glyceraldehyde 3-phosphate + H2O (R02722, EC 4.2.1.20). Catalysed by tryptophan synthase alpha chain: D6B99_06310; tryptophan synthase beta chain: trpB (D6B99_06320).

## Reaction sequence 2 (genes listed for only part of it)
(1) Phosphoenolpyruvate + D-Erythrose 4-phosphate => 2-Dehydro-3-deoxy-D-arabino-heptonate 7-phosphate. Reaction R01826. No gene is listed for this step.
(2) 2-Dehydro-3-deoxy-D-arabino-heptonate 7-phosphate => 3-Dehydroquinate. 2-Dehydro-3-deoxy-D-arabino-heptonate 7-phosphate <=> 3-Dehydroquinate + Orthophosphate (R03083, EC 4.2.3.4). Catalysed by 3-dehydroquinate synthase: aroB (D6B99_04815).
(3) 3-Dehydroquinate <=> 3-Dehydroshikimate. 3-Dehydroquinate <=> 3-Dehydroshikimate + H2O (R03084, EC 4.2.1.10). Catalysed by 3-dehydroquinate dehydratase II: aroQ (D6B99_03525).
(4) 3-Dehydroshikimate <=> Shikimate. Reaction R02413. No gene is listed for this step.
(5) Shikimate => Shikimate 3-phosphate. ATP + Shikimate <=> ADP + Shikimate 3-phosphate (R02412, EC 2.7.1.71). Catalysed by shikimate kinase: D6B99_16860.
(6) Shikimate 3-phosphate <=> 5-O-(1-Carboxyvinyl)-3-phosphoshikimate. Phosphoenolpyruvate + Shikimate 3-phosphate <=> Orthophosphate + 5-O-(1-Carboxyvinyl)-3-phosphoshikimate (R03460, EC 2.5.1.19). Catalysed by 3-phosphoshikimate 1-carboxyvinyltransferase: aroA (D6B99_04820).
(7) 5-O-(1-Carboxyvinyl)-3-phosphoshikimate => Chorismate. 5-O-(1-Carboxyvinyl)-3-phosphoshikimate <=> Chorismate + Orthophosphate (R01714, EC 4.2.3.5). Catalysed by chorismate synthase: D6B99_04835.

## Reaction sequence 3
(1) Chorismate <=> Prephenate (R01715, EC 5.4.99.5). Catalysed by chorismate mutase: D6B99_04810.
(2) Prephenate => Phenylpyruvate. Prephenate <=> Phenylpyruvate + H2O + CO2 (R01373, EC 4.2.1.51). Catalysed by prephenate dehydratase: D6B99_04790.
(3) Phenylpyruvate <=> L-Phenylalanine. L-Phenylalanine + 2-Oxoglutarate <=> Phenylpyruvate + L-Glutamate (R00694, EC 2.6.1.1, 2.6.1.9). Catalysed by aspartate aminotransferase: D6B99_14095, D6B99_00205; histidinol-phosphate aminotransferase: hisC (D6B99_05550).

## Reaction sequence 4
(1) Chorismate <=> Prephenate. Reaction R01715 (D6B99_04810), as in step 1 of reaction sequence 3.
(2) Prephenate <=> 3-(4-Hydroxyphenyl)pyruvate. Prephenate + NAD+ <=> 3-(4-Hydroxyphenyl)pyruvate + CO2 + NADH + H+ (R01728, EC 1.3.1.12). Catalysed by prephenate dehydrogenase: D6B99_04800.
(3) 3-(4-Hydroxyphenyl)pyruvate <=> L-Tyrosine. L-Tyrosine + 2-Oxoglutarate <=> 3-(4-Hydroxyphenyl)pyruvate + L-Glutamate (R00734, EC 2.6.1.1, 2.6.1.9). Catalysed by aspartate aminotransferase: D6B99_14095, D6B99_00205; histidinol-phosphate aminotransferase: hisC.

## Further reactions
- L-Arogenate => L-Phenylalanine. L-Arogenate <=> L-Phenylalanine + H2O + CO2 (R00691, EC 4.2.1.51). Catalysed by prephenate dehydratase: D6B99_04790.
- Indoleglycerol phosphate <=> Indole. Indoleglycerol phosphate <=> Indole + D-Glyceraldehyde 3-phosphate (R02340, EC 4.2.1.20). Catalysed by tryptophan synthase alpha chain: D6B99_06310; tryptophan synthase beta chain: trpB.
- Indole => L-Tryptophan. L-Serine + Indole <=> L-Tryptophan + H2O (R00674, EC 4.2.1.20). Catalysed by tryptophan synthase alpha chain: D6B99_06310; tryptophan synthase beta chain: trpB.
- L-Phenylalanine => L-Tyrosine. Tetrahydrobiopterin + L-Phenylalanine + Oxygen <=> Dihydrobiopterin + L-Tyrosine + H2O (R01795, EC 1.14.16.1). Catalysed by phenylalanine-4-hydroxylase: D6B99_00850.

The pathway described above: Phenylalanine, tyrosine and tryptophan biosynthesis - Arachidicoccus soli
KEGG pathway ark00400
Class: Metabolism > Amino acid metabolism

## Modules complete in this genome
- Tryptophan biosynthesis, chorismate => tryptophan (M00023)
